Organism: Ananas comosus
Source: MapMan bin assignment (PLAZA 5.0)

Genes assigned to this bin (1):
- LOC109718436 (uncharacterized protein slp1)

MapMan bin: Cytoskeleton organisation > nuclear dynamics > nuclear shape determination > regulatory factor (SUN3/4/5)
Identifier: 20.4.3.4
Parent bin: Cytoskeleton organisation > nuclear dynamics > nuclear shape determination
